A KEGG organism pathway
Organism: Pusillibacter faecalis (Prokaryotes > Bacteria > Clostridia > Pusillibacter)
Genes are placed on KEGG's reference pathway by orthology. The organism may not use every step.

Reaction sequence 1 (genes listed for only part of it)
(1) Phosphoenolpyruvate + D-Erythrose 4-phosphate => 2-Dehydro-3-deoxy-D-arabino-heptonate 7-phosphate. Phosphoenolpyruvate + D-Erythrose 4-phosphate + H2O <=> 2-Dehydro-3-deoxy-D-arabino-heptonate 7-phosphate + Orthophosphate (R01826, EC 2.5.1.54). Catalysed by 3-deoxy-7-phosphoheptulonate synthase: aroF (MM59RIKEN_17830).
(2) 2-Dehydro-3-deoxy-D-arabino-heptonate 7-phosphate => 3-Dehydroquinate. 2-Dehydro-3-deoxy-D-arabino-heptonate 7-phosphate <=> 3-Dehydroquinate + Orthophosphate (R03083, EC 4.2.3.4). Catalysed by 3-dehydroquinate synthase: aroB (MM59RIKEN_17810).
(3) 3-Dehydroquinate <=> 3-Dehydroshikimate. 3-Dehydroquinate <=> 3-Dehydroshikimate + H2O (R03084, EC 4.2.1.10). Catalysed by 3-dehydroquinate dehydratase II: aroQ (MM59RIKEN_17760).
(4) 3-Dehydroshikimate <=> Shikimate. Reaction R02413. No gene is listed for this step.
(5) Shikimate => Shikimate 3-phosphate. Reaction R02412. No gene is listed for this step.
(6) Shikimate 3-phosphate <=> 5-O-(1-Carboxyvinyl)-3-phosphoshikimate. Phosphoenolpyruvate + Shikimate 3-phosphate <=> Orthophosphate + 5-O-(1-Carboxyvinyl)-3-phosphoshikimate (R03460, EC 2.5.1.19). Catalysed by 3-phosphoshikimate 1-carboxyvinyltransferase: aroA (MM59RIKEN_17800).
(7) 5-O-(1-Carboxyvinyl)-3-phosphoshikimate => Chorismate. 5-O-(1-Carboxyvinyl)-3-phosphoshikimate <=> Chorismate + Orthophosphate (R01714, EC 4.2.3.5). Catalysed by chorismate synthase: aroC (MM59RIKEN_17790).

Reaction sequence 2
(1) Chorismate <=> Prephenate (R01715, EC 5.4.99.5). Catalysed by chorismate mutase: MM59RIKEN_24310; chorismate mutase / prephenate dehydratase: pheA (MM59RIKEN_17780).
(2) Prephenate => Phenylpyruvate. Prephenate <=> Phenylpyruvate + H2O + CO2 (R01373, EC 4.2.1.51). Catalysed by chorismate mutase / prephenate dehydratase: pheA.
(3) Phenylpyruvate <=> L-Phenylalanine. L-Phenylalanine + 2-Oxoglutarate <=> Phenylpyruvate + L-Glutamate (R00694, EC 2.6.1.1, 2.6.1.9). Catalysed by aspartate aminotransferase: aspC_1 (MM59RIKEN_18160), aspC_2 (MM59RIKEN_23780); histidinol-phosphate aminotransferase: hisC (MM59RIKEN_11750).

Reaction sequence 3
(1) Chorismate <=> Prephenate. Reaction R01715 (MM59RIKEN_24310, pheA), as in step 1 of reaction sequence 2.
(2) Prephenate <=> 3-(4-Hydroxyphenyl)pyruvate. Prephenate + NAD+ <=> 3-(4-Hydroxyphenyl)pyruvate + CO2 + NADH + H+ (R01728, EC 1.3.1.12). Catalysed by prephenate dehydrogenase: MM59RIKEN_17820.
(3) 3-(4-Hydroxyphenyl)pyruvate <=> L-Tyrosine. L-Tyrosine + 2-Oxoglutarate <=> 3-(4-Hydroxyphenyl)pyruvate + L-Glutamate (R00734, EC 2.6.1.1, 2.6.1.9). Catalysed by aspartate aminotransferase: aspC_1, aspC_2; histidinol-phosphate aminotransferase: hisC.

Further reactions
Indoleglycerol phosphate <=> L-Tryptophan. L-Serine + Indoleglycerol phosphate <=> L-Tryptophan + D-Glyceraldehyde 3-phosphate + H2O (R02722, EC 4.2.1.20). Catalysed by tryptophan synthase beta chain: MM59RIKEN_06580.
L-Arogenate => L-Phenylalanine. L-Arogenate <=> L-Phenylalanine + H2O + CO2 (R00691, EC 4.2.1.51). Catalysed by chorismate mutase / prephenate dehydratase: pheA.
Indoleglycerol phosphate <=> Indole. Indoleglycerol phosphate <=> Indole + D-Glyceraldehyde 3-phosphate (R02340, EC 4.2.1.20). Catalysed by tryptophan synthase beta chain: MM59RIKEN_06580.
Indole => L-Tryptophan. L-Serine + Indole <=> L-Tryptophan + H2O (R00674, EC 4.2.1.20). Catalysed by tryptophan synthase beta chain: MM59RIKEN_06580.

The pathway described above: Phenylalanine, tyrosine and tryptophan biosynthesis - Pusillibacter faecalis
KEGG pathway pfaa00400
Class: Metabolism > Amino acid metabolism
